Tryptophan metabolism in Muribaculaceae bacterium sp2 (metagenomic species pangenome msp_0653)
Subsystem of Gut microbiome atlas model msp_0653, a genome-scale metabolic model of Muribaculaceae bacterium sp2 (metagenomic species pangenome msp_0653). It holds 7 reactions.
The model file names no subsystems; reactions are grouped by the subsystem or pathway that their identifiers have in BiGG, VMH, KEGG or MetaCyc, so a group may be only a fragment of its pathway.

1. L-Tryotophan indole-lyase (deaminating) (rxn00473), EC 4.1.99.1
   H2O + L-Tryptophan -> NH3 + Pyruvate + indol  (cytosol)

2. N-Formylanthranilate amidohydrolase (rxn00729), EC 3.5.1.9
   H2O + Formylanthranilate <-> Formate + H+ + Anthranilate  (cytosol)

3. N-Formyl-L-kynurenine amidohydrolase (rxn01437), EC 3.5.1.9
   H2O + N-Formylkynurenine <-> Formate + H+ + L-Kynurenine  (cytosol)

4. Aryl-formylamine amidohydrolase (rxn03362), EC 3.5.1.9
   H2O + 5-Hydroxy-N-formylkynurenine <-> Formate + H+ + 5-Hydroxykynurenine  (cytosol)

5. Indole-3-acetaldehyde:NAD+ oxidoreductase (rxn01937), EC 1.2.1.3
   H2O + NAD + Indoleacetaldehyde -> NADH + 2 H+ + Indoleacetate  (cytosol)

6. 5-Hydroxyindoleacetaldehyde:NAD+ oxidoreductase (rxn03354), EC 1.2.1.3
   H2O + NAD + 5-Hydroxyindoleacetaldehyde -> NADH + 2 H+ + 5-Hydroxyindoleacetate  (cytosol)

7. Hydorogen-peroxide:hydrogen-peroxide oxidoreductase (rxn11962), EC 1.11.1.6
   4 O2 + 2 3-Hydroxyanthranilate -> 2 H2O2 + 2 O2- + Cinnavalininate  (cytosol)